A KEGG organism pathway
Organism: Flaviramulus sp. BrNp1-15 (Prokaryotes > Bacteria > Bacteroidota > Flaviramulus)
Genes are placed on KEGG's reference pathway by orthology. The organism may not use every step.

Reaction sequence 1 (genes listed for only part of it)
1) L-Tyrosine <=> 3-(4-Hydroxyphenyl)pyruvate. L-Tyrosine + 2-Oxoglutarate <=> 3-(4-Hydroxyphenyl)pyruvate + L-Glutamate (R00734, EC 2.6.1.1, 2.6.1.9). Catalysed by aspartate aminotransferase: MBM09_05460, MBM09_05850; histidinol-phosphate aminotransferase: hisC (MBM09_09940).
2) 3-(4-Hydroxyphenyl)pyruvate => Homogentisate. 3-(4-Hydroxyphenyl)pyruvate + Oxygen <=> Homogentisate + CO2 (R02521, EC 1.13.11.27). Catalysed by 4-hydroxyphenylpyruvate dioxygenase: hppD (MBM09_02865).
3) Homogentisate => 4-Maleylacetoacetate. Homogentisate + Oxygen <=> 4-Maleylacetoacetate (R02519, EC 1.13.11.5). Catalysed by homogentisate 1,2-dioxygenase: MBM09_02860.
4) 4-Maleylacetoacetate => 4-Fumarylacetoacetate. Reaction R03181. No gene is listed for this step.
5) 4-Fumarylacetoacetate => Acetoacetate + Fumarate. Acetoacetate + Fumarate <=> 4-Fumarylacetoacetate + H2O (R01364, EC 3.7.1.2). Catalysed by fumarylacetoacetase: fahA (MBM09_11065).

Further reactions
* 5-Carboxymethyl-2-hydroxymuconate <=> 5-Carboxy-2-oxohept-3-enedioate (R04379, EC 5.3.3.10). Catalysed by 5-carboxymethyl-2-hydroxymuconate isomerase: MBM09_09645.

This pathway is Tyrosine metabolism - Flaviramulus sp. BrNp1-15.
KEGG pathway sabu00350
Class: Metabolism > Amino acid metabolism
